Steroid biosynthesis in Oryza sativa subsp. japonica
Subsystem of Path2Models BMID000000141346, a genome-scale metabolic model of Oryza sativa subsp. japonica. It holds 27 reactions and 26 genes.
The model assigns no subsystems; reactions are grouped by the KEGG pathway of their KEGG reaction, so a group may be only a fragment of its pathway. Arrows are two-way because the pipeline did not curate directions.

1. R07486 (MNXR17337_i), EC 1.14.21.6, 1.3.3.-
   2 H(+) + 5-dehydroavenasterol <=> avenasterol  (intracellular)
   Genes: LOC4325687
   KEGG R07486

2. R07485 (MNXR17336_i), EC 1.14.13.72
   (Z)-24-ethylidenelophenol <=> avenasterol  (intracellular)
   Genes: LOC4342171 or LOC4351226
   KEGG R07485

3. delta8,24-Cholestadien-3beta-ol delta7-delta8-isomerase (MNXR1851_i), EC 1.1.1.53, 5.3.3.1, 5.3.3.5
   5alpha-cholesta-7,24-dien-3beta-ol <=> zymosterol  (intracellular)
   Genes: LOC4326449
   KEGG R04804

4. S-Adenosyl-L-methionine:zymosterol C-methyltransferase (MNXR55901_i), EC 2.1.1.41
   H(+) + fecosterol + S-adenosyl-L-homocysteine <=> S-adenosyl-L-methionine + zymosterol  (intracellular)
   Genes: LOC4342690 or LOC9269350
   KEGG R04427

5. S-adenosyl-L-methionine:24-methylenelophenol C-methyltransferase (MNXR7125_i), EC 2.1.1.143
   H(+) + S-adenosyl-L-homocysteine + (Z)-24-ethylidenelophenol <=> S-adenosyl-L-methionine + 24-methylidenelophenol  (intracellular)
   Genes: LOC4331540
   KEGG R05776

6. R07484 (MNXR17335_i), EC 5.3.3.5
   24-methylidenelophenol <=> 4α-methyl-5α-ergosta-8,24-dien-3β-ol  (intracellular)
   Genes: LOC4326449
   KEGG R07484

7. R07490 (MNXR60421_i), EC 1.14.13.72
   episterol <=> 24-methylidenelophenol  (intracellular)
   Genes: LOC4342171 or LOC4351226
   KEGG R07490

8. R07481 (MNXR17333_i), EC 2.1.1.41
   H(+) + S-adenosyl-L-homocysteine + 24-methylenecycloartanol <=> cycloartenol + S-adenosyl-L-methionine  (intracellular)
   Genes: LOC4342690 or LOC9269350
   KEGG R07481

9. (S)-2,3-Epoxysqualene mutase (cyclizing, cycloartenol-forming) (MNXR6717_i), EC 5.4.99.8
   (S)-2,3-epoxysqualene <=> cycloartenol  (intracellular)
   Genes: LOC4328256
   KEGG R03200

10. Cholesterol:NADP+ delta7-oxidoreductase (MNXR1552_i), EC 1.3.1.21
   H(+) + NADPH + cholesta-5,7-dien-3beta-ol <=> cholesterol + NADP(+)  (intracellular)
   Genes: LOC4329318
   KEGG R01456

11. Cholesterol:NAD+ delta7-oxidoreductase (MNXR5484_i), EC 1.3.1.21
   H(+) + NADH(2-) + cholesta-5,7-dien-3beta-ol <=> cholesterol + NAD(+)  (intracellular)
   Genes: LOC4329318
   KEGG R01451

12. cholesterol ester acylhydrolase (MNXR5711_i), EC 3.1.1.13
   H2O + cholesterol ester <=> cholesterol + fatty acid anion  (intracellular)
   Genes: LOC4327023 or LOC4334536
   KEGG R01462

13. 5alpha-cholest-7-en-3beta-ol, NADH:oxygen 5-oxidoreductase (MNXR15305_i), EC 1.14.21.6
   2 H2O + cholesta-5,7-dien-3beta-ol + NAD(+) <=> H(+) + NADH(2-) + dioxygen + 5alpha-cholest-7-en-3beta-ol  (intracellular)
   Genes: LOC4325687
   KEGG R03310

14. 5alpha-cholest-7-en-3beta-ol, NADPH:oxygen 5-oxidoreductase (MNXR3339_i), EC 1.14.21.6, 1.3.3.2
   2 H2O + NADP(+) + cholesta-5,7-dien-3beta-ol <=> H(+) + dioxygen + NADPH + 5alpha-cholest-7-en-3beta-ol  (intracellular)
   Genes: LOC4325687
   KEGG R07215

15. 5alpha-Cholest-7-en-3beta-ol delta7-delta8-isomerase (MNXR1852_i), EC 5.3.3.5
   5alpha-cholest-8-en-3beta-ol <=> 5alpha-cholest-7-en-3beta-ol  (intracellular)
   Genes: LOC4326449
   KEGG R03353

16. sterol,NADPH:oxygen oxidoreductase (14-methyl cleaving) (MNXR33163_i), EC 1.14.13.70
   4 H2O + formate + 3 NADP(+) + 4α-methyl-5α-ergosta-8,14,24(28)-trien-3β-ol <=> 2 H(+) + obtusifoliol + 3 dioxygen + 3 NADPH  (intracellular)
   Genes: LOC4328054 or LOC4329175 or LOC4338097 or LOC4338803 or LOC4350614
   KEGG R05731

17. Lanosterol,NADPH:oxygen oxidoreductase (14-methyl cleaving) (MNXR3255_i), EC 1.14.13.70
   2 H(+) + 3 dioxygen + lanosterol + 3 NADPH <=> 4,4-dimethyl-5alpha-cholesta-8,14,24-trien-3beta-ol + 4 H2O + formate + 3 NADP(+)  (intracellular)
   Genes: LOC4328054 or LOC4329175 or LOC4338097 or LOC4338803 or LOC4350614
   KEGG R05640

18. 5alpha-cholest-7-en-3beta-ol, NAD(P)H:oxygen 5-oxidoreductase (MNXR60425_i), EC 1.14.21.6
   H(+) + ergosta-5,7,24(28)-trien-3beta-ol + NADPH <=> NADP(+) + episterol  (intracellular)
   Genes: LOC4325687
   KEGG R07505

19. R07491 (MNXR60422_i), EC 1.14.21.6
   episterol <=> ergosta-5,7,24(28)-trien-3beta-ol  (intracellular)
   Genes: LOC4325687
   KEGG R07491

20. R07492 (MNXR17342_i), EC 1.3.1.21
   ergosta-5,7,24(28)-trien-3beta-ol <=> 24-methylenecholesterol  (intracellular)
   Genes: LOC4329318
   KEGG R07492

21. R07494 (MNXR60423_i), EC 1.1.1.170
   CO(2) + 3-dehydro-4-methylzymosterol + NADPH <=> 4α-carboxy-4β-methyl-5α-cholesta-8,24-dien-3β-ol + NADP(+)  (intracellular)
   Genes: LOC4333071
   KEGG R07494

22. presqualene-diphosphate diphosphate-lyase (reducing, squalene-forming) (MNXR8602_i), EC 1.3.1.-, 1.3.1.96, 2.5.1.21
   H(+) + presqualene diphosphate + NADPH <=> diphosphate(3-) + squalene + NADP(+)  (intracellular)
   Genes: LOC4334492 or LOC4342663
   KEGG R02872

23. squalene,NADPH:oxygen oxidoreductase (2,3-epoxidizing) (MNXR4898_i), EC 1.14.13.132, 1.14.99.7
   H(+) + squalene + dioxygen + NADPH <=> (S)-2,3-epoxysqualene + H2O + NADP(+)  (intracellular)
   Genes: LOC4332152 or LOC4332153
   KEGG R02874

24. farnesyl-diphosphate:farnesyl-diphosphate farnesyltransferase (MNXR59177_i), EC 2.5.1.-, 2.5.1.103, 2.5.1.21, 2.5.1.96
   2 Farnesyl diphosphate <=> diphosphate(3-) + presqualene diphosphate  (intracellular)
   Genes: LOC4334492 or LOC4342663
   KEGG R00702

25. R07487 (MNXR17338_i), EC 1.3.1.21
   5-dehydroavenasterol <=> isofucosterol  (intracellular)
   Genes: LOC4329318
   KEGG R07487

26. R07489 (MNXR17339_i)
   sitosterol <=> phytosterol  (intracellular)
   Genes: LOC4325562 or LOC4325563 or LOC9267882
   KEGG R07489

27. R07482 (MNXR17334_i), EC 1.14.13.72
   cycloeucalenol <=> 24-methylenecycloartanol  (intracellular)
   Genes: LOC4331338 or LOC4349278
   KEGG R07482

Genes: LOC4325687, LOC4326449, LOC4329318, LOC4328256, LOC4328054, LOC4329175, LOC4338097, LOC4338803, LOC4350614, LOC4331540, LOC4342690, LOC9269350, LOC4333071, LOC4325562, LOC4325563, LOC9267882, LOC4327023, LOC4334536, LOC4342171, LOC4351226, LOC4331338, LOC4349278, LOC4334492, LOC4342663, LOC4332152, LOC4332153